Organism: Zoysia japonica ssp. nagirizaki
Source: MapMan bin assignment (PLAZA 5.0)

Phase (6):
Zjn_sc00003.1.g01350.1.am.mkhc, Zjn_sc00005.1.g06770.1.am.mkhc, Zjn_sc00009.1.g07790.1.sm.mkhc, Zjn_sc00031.1.g00440.1.am.mkhc, Zjn_sc00040.1.g04160.1.am.mkhc, Zjn_sc00048.1.g01385.1.br

Transfer phase (7):
Zjn_sc00008.1.g01780.1.sm.mk Zjn_sc00031.1.g02680.1.sm.mkhc Zjn_sc00034.1.g05890.1.sm.mk Zjn_sc00049.1.g00540.1.am.mkhc Zjn_sc00067.1.g03030.1.am.mkhc Zjn_sc00068.1.g01840.1.am.mkhc Zjn_sc02103.1.g00010.1.am.mk

MapMan bin: Coenzyme metabolism > iron-sulfur cluster assembly machinery > plastidial SUF system
Identifier: 7.11.1
Parent bin: Coenzyme metabolism > iron-sulfur cluster assembly machinery
Child terms with annotated genes: Coenzyme metabolism > iron-sulfur cluster assembly machinery > plastidial SUF system > assembly phase (6); Coenzyme metabolism > iron-sulfur cluster assembly machinery > plastidial SUF system > transfer phase (7)
